Adenosylcobalamin biosynthesis in Nocardiopsis alborubida

Class: Cofactor biosynthesis. Proteins placed by automatic annotation (unreviewed entries).

Sub-pathway: cob(II)yrinate a,c-diamide from precorrin-2 (aerobic route)
Step 9 of 10: hydrogenobyrinic acid a,c-diamide synthase (glutamine-hydrolyzing) (EC 6.3.5.9). Genes: cobB (HGB44_14260, A0A7X6RQI0)
  hydrogenobyrinate + 2 L-glutamine + 2 ATP + 2 H2O = hydrogenobyrinate a,c-diamide + 2 L-glutamate + 2 ADP + 2 phosphate + 2 H(+) [RHEA:12544]

Sub-pathway: adenosylcobalamin from cob(II)yrinate a,c-diamide
Step 2 of 7: corrinoid adenosyltransferase (EC 2.5.1.17). Genes: HGB44_12215 (A0A7X6MET1)
  2 cob(II)yrinate a,c diamide + reduced [electron-transfer flavoprotein] + 2 ATP = 2 adenosylcob(III)yrinate a,c-diamide + 2 triphosphate + oxidized [electron-transfer flavoprotein] + 3 H(+) [RHEA:11528]
  2 cob(II)alamin + reduced [electron-transfer flavoprotein] + 2 ATP = 2 adenosylcob(III)alamin + 2 triphosphate + oxidized [electron-transfer flavoprotein] + 3 H(+) [RHEA:28671]
Step 5 of 7: adenosylcobinamide-phosphate guanylyltransferase (EC 2.7.7.62); adenosylcobinamide kinase (EC 2.7.1.156). Genes: HGB44_15720 (A0A7X6RQS7)
  adenosylcob(III)inamide phosphate + GTP + H(+) = adenosylcob(III)inamide-GDP + diphosphate [RHEA:22712]
  adenosylcob(III)inamide + GTP = adenosylcob(III)inamide phosphate + GDP + H(+) [RHEA:15765]
  adenosylcob(III)inamide + ATP = adenosylcob(III)inamide phosphate + ADP + H(+) [RHEA:15769]
Step 7 of 7: adenosylcobinamide-GDP ribazoletransferase (EC 2.7.8.26). Genes: cobS (HGB44_15715, A0A7X6RQX6)
  alpha-ribazole + adenosylcob(III)inamide-GDP = adenosylcob(III)alamin + GMP + H(+) [RHEA:16049]
  alpha-ribazole 5'-phosphate + adenosylcob(III)inamide-GDP = adenosylcob(III)alamin 5'-phosphate + GMP + H(+) [RHEA:23560]

Not placed at a step:
Other members. Genes: HGB44_14275 (A0A7X6MCN1), HGB44_14285 (A0A7X6MD55), HGB44_14240 (A0A7X6MD96), cobQ (HGB44_14235, A0A7X6MDY9), cobM (HGB44_14280, A0A7X6MFN6), HGB44_14290 (A0A7X6MFY7), cobD (HGB44_28340, A0A7X6ML97)
